A KEGG organism pathway
Organism: Phalaenopsis equestris (Eukaryotes > Plants > Monocots > Orchid family)
The steps and any description are KEGG's general ones. This genome's genes are matched to them by orthology.

Interactions and regulation (reference wiring, genes placed by orthology)
  Key: -> activation, -| inhibition, => induced expression, =| repressed expression, --- binding, -+- dissociation, ..> indirect effect, -/- lost interaction, ... state change.
  110017898 [RAB5A]/110021123 [RAB5A] --- 110019674 [PIK3C3]
  110018032 [RAB7A] group (110018032 [RAB7A], 110021020 [RAB7A], 110025358 [RAB7A], 110032739 [RAB7A]) --- the complex of 110023784 [TUBA]/110027895 [TUBA]/110039359 [TUBA] + 110020702 [TUBB] group (110020702 [TUBB], 110022085 [TUBB], 110022443 [TUBB], 110028687 [TUBB], 110028773 [TUBB])
  110023784 [TUBA]/110027895 [TUBA]/110039359 [TUBA] --- 110020702 [TUBB] group

Genes
  110031117: dynamin-2A-like [K01528; EC 3.6.5.5]
  110039357: dynamin-2A-like [K01528; EC 3.6.5.5]
  110020055: syntaxin-81 [K08492]
  110038314: 25.3 kDa vesicle transport protein isoform X1 [K08517]
  110024740: vacuolar protein sorting-associated protein 9A-like [K20131]
  110017898: ras-related protein RABF2b-like [K07887]
  110021123: ras-related protein RHN1 [K07887]
  110019674: phosphatidylinositol 3-kinase, root isoform [K00914; EC 2.7.1.137]
  110025190: V-type proton ATPase catalytic subunit A [K02145; EC 7.1.2.2]
  110031878: V-type proton ATPase subunit B 2 [K02147]
  110038726: V-type proton ATPase subunit C [K02148]
  110030532: V-type proton ATPase subunit D [K02149]
  110022312: V-type proton ATPase subunit E-like [K02150]
  110025880: V-type proton ATPase subunit F [K02151]
  110026257: V-type proton ATPase subunit G1 [K02152]
  110038030: V-type proton ATPase subunit G 1-like [K02152]
  110025861: V-type proton ATPase subunit e1-like [K02153]
  110018436: LOW QUALITY PROTEIN: V-type proton ATPase subunit a3-like [K02154]
  110022021: V-type proton ATPase subunit a1-like [K02154]
  110036596: probable V-type proton ATPase subunit d [K02146]
  110033934: probable V-type proton ATPase subunit H [K02144]
  110019064: V-type proton ATPase 16 kDa proteolipid subunit-like [K02155]
  110019497: V-type proton ATPase 16 kDa proteolipid subunit [K02155]
  110020004: V-type proton ATPase 16 kDa proteolipid subunit-like [K02155]
  110031130: V-type proton ATPase 16 kDa proteolipid subunit-like [K02155]
  110023112: V-type proton ATPase subunit c''2 [K03661]
  110024188: LOW QUALITY PROTEIN: V-type proton ATPase subunit c''2-like [K03661]
  110022985: vacuolar fusion protein MON1 homolog isoform X1 [K20195]
  110027597: vacuolar fusion protein CCZ1 homolog B [K27045]
  110018032: ras-related protein Rab7-like isoform X1 [K07897; EC 3.6.5.2]
  110021020: ras-related protein Rab7 [K07897; EC 3.6.5.2]
  110025358: ras-related protein Rab7 [K07897; EC 3.6.5.2]
  110032739: ras-related protein Rab7-like isoform X1 [K07897; EC 3.6.5.2]
  110027188: dynein light chain 1, cytoplasmic-like [K10418]
  110033485: dynein light chain 1, cytoplasmic-like [K10418]
  110023784: tubulin alpha-3 chain-like [K07374]
  110027895: tubulin alpha-3 chain [K07374]
  110039359: tubulin alpha chain [K07374]
  110020702: tubulin beta chain-like [K07375]
  110022085: tubulin beta-1 chain [K07375]
  110022443: tubulin beta-4 chain [K07375]
  110028687: tubulin beta chain-like [K07375]
  110028773: tubulin beta chain [K07375]
  110026310: LOW QUALITY PROTEIN: vam6/Vps39-like protein [K20183]
  110030680: vacuolar protein-sorting-associated protein 11 homolog [K20179]
  110036581: vacuolar protein sorting-associated protein 41 homolog [K20184]
  110024282: LOW QUALITY PROTEIN: protein VACUOLELESS1-like [K20180]
  110021764: vacuolar protein sorting-associated protein 18 homolog [K20181]
  110029604: vacuolar protein-sorting-associated protein 33 homolog isoform X1 [K20182]
  110019831: 1-phosphatidylinositol-3-phosphate 5-kinase FAB1A-like [K00921; EC 2.7.1.150]
  110023117: 1-phosphatidylinositol-3-phosphate 5-kinase FAB1B-like [K00921; EC 2.7.1.150]
  110026708: putative 1-phosphatidylinositol-3-phosphate 5-kinase FAB1D isoform X1 [K00921; EC 2.7.1.150]
  110028557: putative 1-phosphatidylinositol-3-phosphate 5-kinase FAB1C isoform X1 [K00921; EC 2.7.1.150]
  110029427: 1-phosphatidylinositol-3-phosphate 5-kinase FAB1B-like isoform X1 [K00921; EC 2.7.1.150]
  110031705: cathepsin B-like isoform X1 [K01363; EC 3.4.22.1]
  110035962: cathepsin B-like [K01363; EC 3.4.22.1]
  110019123: preprotein translocase subunit SCY1, chloroplastic [K10956]
  110019565: protein transport protein Sec61 subunit alpha-like [K10956]
  110019571: protein transport protein Sec61 subunit alpha-like [K10956]
  110032001: protein transport protein Sec61 subunit alpha-like [K10956]
  110018678: protein transport protein Sec61 subunit beta [K09481]
  110039133: protein transport protein Sec61 subunit beta [K09481]
  110021745: protein transport protein Sec61 subunit gamma-1-like [K07342]
  110029840: protein transport protein Sec61 subunit gamma-1 [K07342]
  110020386: LOW QUALITY PROTEIN: calreticulin-3-like [K08057]
  110020926: calreticulin-like [K08057]
  110022402: calreticulin-3 [K08057]
  110027295: calreticulin-like [K08057]
  110025322: calnexin homolog 1-like isoform X1 [K08054]
  110029685: calnexin homolog 1-like [K08054]
  110020550: rac-like GTP-binding protein 2 [K04392]
  110031722: rac-like GTP-binding protein 3 [K04392]
  110032061: rac-like GTP-binding protein 5 [K04392]
  110032531: rac-like GTP-binding protein 5 [K04392]
  110037624: rac-like GTP-binding protein 7 [K04392]
  110035876: beclin-1-like protein [K08334]
  110037354: beclin-1-like protein isoform X1 [K08334]
  110029563: uncharacterized protein LOC110029563 [K21249]
  110039235: UV radiation resistance associated protein-like [K21249]
  110023313: phosphoinositide 3-kinase regulatory subunit 4 isoform X1 [K08333; EC 2.7.11.1]
  110017994: autophagy-related protein 8f [K08341]
  110022748: autophagy-related protein 8C-like [K08341]
  110031671: autophagy-related protein 8i-like [K08341]
  110033217: autophagy-related protein 8f-like isoform X1 [K08341]
  110034070: autophagy-related protein 8C [K08341]
  110026174: cysteine protease ATG4B-like isoform X1 [K08342; EC 3.4.22.-]
  110021131: autophagy protein 5-like isoform X1 [K08339]
  110034606: autophagy protein 5-like [K08339]
  110026041: ubiquitin-like protein ATG12 isoform X1 [K08336]
  110036817: autophagy-related protein 16 [K17890]
  110027474: ubiquitin-like modifier-activating enzyme atg7 [K08337]
  110025441: autophagy-related protein 3 [K08343]
  110019435: vesicle-associated membrane protein 711-like [K08515]
  110020232: vesicle-associated membrane protein 721-like [K08515]
  110020824: vesicle-associated membrane protein 714 isoform X1 [K08515]
  110024074: vesicle-associated membrane protein 711 [K08515]
  110026745: vesicle-associated membrane protein 724-like [K08515]
  110034525: vesicle-associated membrane protein 721-like [K08515]
  110034705: vesicle-associated membrane protein 722-like [K08515]
  110038908: vesicle-associated membrane protein 727 [K08515]

The pathway described above: Phagosome - Phalaenopsis equestris
KEGG pathway peq04145
Class: Cellular Processes > Transport and catabolism

Phagocytosis is the process of taking in relatively large particles by a cell, and is a central mechanism in the tissue remodeling, inflammation, and defense against infectious agents. A phagosome is formed when the specific receptors on the phagocyte surface recognize ligands on the particle surface. After formation, nascent phagosomes progressively acquire digestive characteristics. This maturation of phagosomes involves regulated interaction with the other membrane organelles, including recycling endosomes, late endosomes and lysosomes. The fusion of phagosomes and lysosomes releases toxic products that kill most bacteria and degrade them into fragments. However, some bacteria have strategies to escape the bactericidal mechanisms associated with phagocytosis and survive within host phagocytes.
